Phospholipid biosynthesis in Janthinobacterium Marseille

Genome GCF_000013625.1 (Betaproteobacteria); 7 of 8 orthologous groups present.

- PlsC, 1-acyl-sn-glycerol-3-phosphate acyltransferase (COG0204; EC 2.3.1.51): MMA_RS02200 (WP_012078288.1, 255 aa), MMA_RS11245 (WP_041296539.1, 628 aa), MMA_RS15270 (WP_012080794.1, 248 aa)
  a 1-acyl-sn-glycero-3-phosphate + an acyl-CoA = a 1,2-diacyl-sn-glycero-3-phosphate + CoA
- CdsA, CDP-diglyceride synthetase (COG0575; EC 2.7.7.41): MMA_RS10615 (WP_012079906.1, 272 aa)
  a 1,2-diacyl-sn-glycero-3-phosphate + CTP + H(+) = a CDP-1,2-diacyl-sn-glycerol + diphosphate
- Cls, Phosphatidylserine/phosphatidylglycerophosphate/cardiolipin synthase (COG1502; EC 2.7.8.8): MMA_RS08125 (WP_012079415.1, 462 aa), MMA_RS16005 (WP_012080939.1, 388 aa)
  a CDP-1,2-diacyl-sn-glycerol + L-serine = a 1,2-diacyl-sn-glycero-3-phospho-L-serine + CMP + H(+)
- Psd, Phosphatidylserine decarboxylase (COG0688; EC 4.1.1.65): MMA_RS09840 (WP_041296510.1, 283 aa)
  a 1,2-diacyl-sn-glycero-3-phospho-L-serine + H(+) = a 1,2-diacyl-sn-glycero-3-phosphoethanolamine + CO2
- PgsA, Phosphatidylglycerophosphate synthase (COG0558; EC 2.7.8.5): MMA_RS07155 (WP_012079233.1, 195 aa)
  a CDP-1,2-diacyl-sn-glycerol + sn-glycerol 3-phosphate = a 1,2-diacyl-sn-glycero-3-phospho-(1'-sn-glycero-3'-phosphate) + CMP + H(+)
- PgpA, Phosphatidylglycerophosphatase A (COG1267; EC 3.1.3.27): MMA_RS03170 (WP_012078472.1, 173 aa)
  a 1,2-diacyl-sn-glycero-3-phospho-(1'-sn-glycero-3'-phosphate) + H2O = a 1,2-diacyl-sn-glycero-3-phospho-(1'-sn-glycerol) + phosphate
- PgpB, Membrane-associated phospholipid phosphatase (COG0671; EC 3.1.3.27): MMA_RS17985 (WP_012081310.1, 249 aa), MMA_RS19320 (WP_012079643.1, 231 aa)
  a 1,2-diacyl-sn-glycero-3-phospho-(1'-sn-glycero-3'-phosphate) + H2O = a 1,2-diacyl-sn-glycero-3-phospho-(1'-sn-glycerol) + phosphate
Not found in this genome: PlsB (COG2937)
